IMP biosynthesis via salvage pathway in Gymnodraco acuticeps

Class: Purine metabolism. Proteins placed by automatic annotation (unreviewed entries).

Sub-pathway: IMP from AMP
Step 1 of 1: AMP deaminase (EC 3.5.4.6). Genes: ampd1 (A0A6P8SNM0), ampd3a (A0A6P8SQ04), ampd2b (A0A6P8TMI8), LOC117547400 (A0A6P8UB40), LOC117551079 (A0A6P8UQB2), ampd3b (A0A6P8V5H8)
  AMP + H2O + H(+) = IMP + NH4(+) [RHEA:14777]

Sub-pathway: IMP from hypoxanthine
Step 1 of 1: hypoxanthine phosphoribosyltransferase (EC 2.4.2.8). Genes: prtfdc1a (A0A6P8TZY9), prtfdc1b (A0A6P8VXT1)
  IMP + diphosphate = hypoxanthine + 5-phospho-alpha-D-ribose 1-diphosphate [RHEA:17973]
Step 1 of 1: hypoxanthine phosphoribosyltransferase (EC 2.4.2.8). Genes: hprt1l (A0A6P8UIA0), hprt1 (A0A6P8VTA3)
  GMP + diphosphate = guanine + 5-phospho-alpha-D-ribose 1-diphosphate [RHEA:25424]
  IMP + diphosphate = hypoxanthine + 5-phospho-alpha-D-ribose 1-diphosphate [RHEA:17973]
